One subsystem of EMBL GEMs Bradyrhizobium erythrophlei GAS401, a genome-scale metabolic model of Bradyrhizobium erythrophlei GAS401: 56 reactions and 46 genes.
The model file names no subsystems; reactions are grouped by the subsystem or pathway that their identifiers have in BiGG, VMH, KEGG or MetaCyc, so a group may be only a fragment of its pathway.

1. Acyl-CoA dehydrogenase (butanoyl-CoA), EC 1.3.99.3
   Butanoyl-CoA + Flavin adenine dinucleotide oxidized ⇌ Crotonoyl-CoA + Flavin adenine dinucleotide reduced  (cytosol)
   Genes: WP_072816861.1 or WP_072817048.1 or WP_072817837.1 or WP_072818060.1 or WP_072819385.1 or WP_072819386.1 or WP_072825521.1 or WP_072826049.1

2. 3-hydroxyacyl-CoA dehydratase (3-hydroxybutanoyl-CoA), EC 4.2.1.55
   (S)-3-Hydroxybutanoyl-CoA ⇌ Crotonoyl-CoA + H2O  (cytosol)
   Genes: WP_072816276.1 or WP_072816554.1 or WP_072817046.1 or WP_072818028.1 or WP_072818947.1 or WP_072818949.1 or WP_072819379.1 or WP_072821954.1 or WP_072824110.1 or WP_083587958.1

3. Acyl-CoA dehydrogenase (hexanoyl-CoA), EC 1.3.99.3
   Flavin adenine dinucleotide oxidized + Hexanoyl-CoA (n-C6:0CoA) ⇌ Flavin adenine dinucleotide reduced + Trans-Hex-2-enoyl-CoA  (cytosol)
   Genes: WP_072816861.1 or WP_072817048.1 or WP_072817837.1 or WP_072818060.1 or WP_072819385.1 or WP_072819386.1 or WP_072825521.1 or WP_072826049.1

4. 3-hydroxyacyl-CoA dehydratase (3-hydroxyhexanoyl-CoA), EC 4.2.1.74
   (S)-3-Hydroxyhexanoyl-CoA ⇌ H2O + Trans-Hex-2-enoyl-CoA  (cytosol)
   Genes: WP_072816276.1 or WP_072816554.1 or WP_072817046.1 or WP_072818028.1 or WP_072818947.1 or WP_072821954.1 or WP_072824110.1 or WP_083587958.1

5. Acyl-CoA dehydrogenase (octanoyl-CoA), EC 1.3.99.3
   Flavin adenine dinucleotide oxidized + Octanoyl-CoA (n-C8:0CoA) ⇌ Flavin adenine dinucleotide reduced + Trans-Oct-2-enoyl-CoA  (cytosol)
   Genes: WP_072816861.1 or WP_072817048.1 or WP_072817837.1 or WP_072818060.1 or WP_072819385.1 or WP_072819386.1 or WP_072825521.1 or WP_072826049.1

6. 3-hydroxyacyl-CoA dehydratase (3-hydroxyoctanoyl-CoA), EC 4.2.1.74
   (S)-3-Hydroxyoctanoyl-CoA ⇌ H2O + Trans-Oct-2-enoyl-CoA  (cytosol)
   Genes: WP_072816276.1 or WP_072816554.1 or WP_072817046.1 or WP_072818028.1 or WP_072818947.1 or WP_072821954.1 or WP_072824110.1 or WP_083587958.1

7. Acyl-CoA dehydrogenase (dodecanoyl-CoA), EC 1.3.99.3
   Dodecanoyl-CoA (n-C12:0CoA) + Flavin adenine dinucleotide oxidized → Trans-Dodec-2-enoyl-CoA + Flavin adenine dinucleotide reduced  (cytosol)
   Genes: WP_072816861.1 or WP_072817048.1 or WP_072817837.1 or WP_072818060.1 or WP_072819385.1 or WP_072819386.1 or WP_072825521.1 or WP_072826049.1

8. 3-hydroxyacyl-CoA dehydratase (3-hydroxydodecanoyl-CoA), EC 4.2.1.74
   (S)-3-Hydroxydodecanoyl-CoA ⇌ Trans-Dodec-2-enoyl-CoA + H2O  (cytosol)
   Genes: WP_072816276.1 or WP_072816554.1 or WP_072817046.1 or WP_072818028.1 or WP_072818947.1 or WP_072821954.1 or WP_072824110.1 or WP_083587958.1

9. Acyl-CoA dehydrogenase (tetradecanoyl-CoA), EC 1.3.99.3
   Flavin adenine dinucleotide oxidized + Tetradecanoyl-CoA (n-C14:0CoA) ⇌ Flavin adenine dinucleotide reduced + Trans-Tetradec-2-enoyl-CoA  (cytosol)
   Genes: WP_072816861.1 or WP_072817048.1 or WP_072817837.1 or WP_072818060.1 or WP_072819385.1 or WP_072819386.1 or WP_072825521.1 or WP_072826049.1

10. 3-cis-2-trans-enoyl-CoA isomerase, EC 5.3.3.8
   Tetradecenoyl-CoA (n-C14:1CoA) ⇌ Trans-Tetradec-2-enoyl-CoA  (cytosol)
   Genes: WP_072816554.1 or WP_072817911.1 or WP_072818028.1 or WP_072818947.1 or WP_072821954.1 or WP_072824110.1 or WP_083587958.1

11. 3-hydroxyacyl-CoA dehydratase (3-hydroxytetradecanoyl-CoA), EC 4.2.1.74
   (S)-3-Hydroxytetradecanoyl-CoA ⇌ H2O + Trans-Tetradec-2-enoyl-CoA  (cytosol)
   Genes: WP_072816276.1 or WP_072816554.1 or WP_072817046.1 or WP_072818028.1 or WP_072818947.1 or WP_072821954.1 or WP_072824110.1 or WP_083587958.1

12. Acyl-CoA dehydrogenase (octadecanoyl-CoA)
   Flavin adenine dinucleotide oxidized + Stearoyl-CoA (n-C18:0CoA) ⇌ Flavin adenine dinucleotide reduced + Trans-Octadec-2-enoyl-CoA  (cytosol)
   Genes: WP_072816861.1 or WP_072817048.1 or WP_072817837.1 or WP_072818060.1 or WP_072819385.1 or WP_072819386.1 or WP_072825521.1 or WP_072826049.1

13. 3-cis-2-trans-enoyl-CoA isomerase, EC 5.3.3.8
   Octadecenoyl-CoA (n-C18:1CoA) ⇌ Trans-Octadec-2-enoyl-CoA  (cytosol)
   Genes: WP_072816554.1 or WP_072817911.1 or WP_072818028.1 or WP_072818947.1 or WP_072821954.1 or WP_072824110.1 or WP_083587958.1

14. 3-hydroxyacyl-CoA dehydratase (3-hydroxyoctadecanoyl-CoA), EC 4.2.1.134
   (S)-3-Hydroxyoctadecanoyl-CoA ⇌ H2O + Trans-Octadec-2-enoyl-CoA  (cytosol)
   Genes: WP_072816554.1 or WP_072817046.1 or WP_072818028.1 or WP_072818947.1 or WP_072821954.1 or WP_072824110.1 or WP_083587958.1

15. 3-cis-2-trans-enoyl-CoA isomerase, EC 5.3.3.8
   Hexadecenoyl-CoA (n-C16:1CoA) ⇌ Trans-Hexadec-2-enoyl-CoA  (cytosol)
   Genes: WP_072816554.1 or WP_072817911.1 or WP_072818028.1 or WP_072818947.1 or WP_072821954.1 or WP_072824110.1 or WP_083587958.1

16. Acyl-CoA dehydrogenase (hexadecanoyl-CoA), EC 1.3.99.3
   Flavin adenine dinucleotide oxidized + Palmitoyl-CoA (n-C16:0CoA) ⇌ Flavin adenine dinucleotide reduced + Trans-Hexadec-2-enoyl-CoA  (cytosol)
   Genes: WP_072816861.1 or WP_072817048.1 or WP_072817837.1 or WP_072818060.1 or WP_072819385.1 or WP_072819386.1 or WP_072825521.1 or WP_072826049.1

17. 3-hydroxyacyl-CoA dehydratase (3-hydroxyhexadecanoyl-CoA), EC 4.2.1.74
   (S)-3-Hydroxyhexadecanoyl-CoA ⇌ H2O + Trans-Hexadec-2-enoyl-CoA  (cytosol)
   Genes: WP_072816276.1 or WP_072816554.1 or WP_072817046.1 or WP_072818028.1 or WP_072818947.1 or WP_072821954.1 or WP_072824110.1 or WP_083587958.1

18. Acetyl-CoA C-acetyltransferase, EC 2.3.1.9
   2 Acetyl-CoA ⇌ Acetoacetyl-CoA + Coenzyme A  (cytosol)
   Genes: WP_072817047.1 or WP_072817836.1 or WP_072819382.1 or WP_072825543.1 or WP_072826137.1

19. 3-hydroxyacyl-CoA dehydrogenase (acetoacetyl-CoA), EC 1.1.1.35
   Acetoacetyl-CoA + H+ + Nicotinamide adenine dinucleotide - reduced ⇌ (S)-3-Hydroxybutanoyl-CoA + Nicotinamide adenine dinucleotide  (cytosol)
   Genes: WP_072817046.1 or WP_072817708.1 or WP_072819807.1

20. 3-hydroxyacyl-CoA dehydrogenase (acetoacetyl-CoA), EC 1.1.1.35
   (S)-3-Hydroxybutanoyl-CoA + Nicotinamide adenine dinucleotide → Acetoacetyl-CoA + H+ + Nicotinamide adenine dinucleotide - reduced  (cytosol)
   Genes: WP_072817046.1 or WP_072817911.1 or WP_072819352.1 or WP_072819379.1

21. 3-ketoacyl-CoA thiolase, EC 2.3.1.9
   Acetoacetyl-CoA + Coenzyme A → 2 Acetyl-CoA  (cytosol)
   Genes: WP_072817047.1 or WP_072825528.1

22. Acetyl-CoA C-acyltransferase (butanoyl-CoA) (r), EC 2.3.1.9
   Acetyl-CoA + Butanoyl-CoA ⇌ 3-Oxohexanoyl-CoA + Coenzyme A  (cytosol)
   Genes: WP_072817047.1 or WP_072817836.1

23. 3-hydroxyacyl-CoA dehydrogenase (3-oxohexanoyl-CoA), EC 1.1.1.35
   3-Oxohexanoyl-CoA + H+ + Nicotinamide adenine dinucleotide - reduced ⇌ (S)-3-Hydroxyhexanoyl-CoA + Nicotinamide adenine dinucleotide  (cytosol)
   Genes: WP_072817046.1 or WP_072817708.1 or WP_072819807.1

24. 3-hydroxyacyl-CoA dehydrogenase (3-oxohexanoyl-CoA), EC 1.1.1.35
   (S)-3-Hydroxyhexanoyl-CoA + Nicotinamide adenine dinucleotide → 3-Oxohexanoyl-CoA + H+ + Nicotinamide adenine dinucleotide - reduced  (cytosol)
   Genes: WP_072817046.1 or WP_072817911.1 or WP_072819352.1

25. Acetyl-CoA C-acyltransferase (hexanoyl-CoA) (r), EC 2.3.1.9
   Acetyl-CoA + Hexanoyl-CoA (n-C6:0CoA) ⇌ 3-Oxooctanoyl-CoA + Coenzyme A  (cytosol)
   Genes: WP_072817047.1 or WP_072817836.1

26. 3-hydroxyacyl-CoA dehydrogenase (3-oxooctanoyl-CoA), EC 1.1.1.35
   3-Oxooctanoyl-CoA + H+ + Nicotinamide adenine dinucleotide - reduced ⇌ (S)-3-Hydroxyoctanoyl-CoA + Nicotinamide adenine dinucleotide  (cytosol)
   Genes: WP_072817046.1 or WP_072817708.1 or WP_072819807.1

27. 3-hydroxyacyl-CoA dehydrogenase (3-oxooctanoyl-CoA), EC 1.1.1.35
   (S)-3-Hydroxyoctanoyl-CoA + Nicotinamide adenine dinucleotide → 3-Oxooctanoyl-CoA + H+ + Nicotinamide adenine dinucleotide - reduced  (cytosol)
   Genes: WP_072817046.1 or WP_072817911.1 or WP_072819352.1

28. Acetyl-CoA C-acyltransferase (octanoyl-CoA) (r), EC 2.3.1.9
   Acetyl-CoA + Octanoyl-CoA (n-C8:0CoA) ⇌ 3-Oxodecanoyl-CoA + Coenzyme A  (cytosol)
   Genes: WP_072817047.1 or WP_072817836.1

29. 3-hydroxyacyl-CoA dehydrogenase (3-oxodecanoyl-CoA), EC 1.1.1.35
   3-Oxodecanoyl-CoA + H+ + Nicotinamide adenine dinucleotide - reduced ⇌ (S)-3-Hydroxydecanoyl-CoA + Nicotinamide adenine dinucleotide  (cytosol)
   Genes: WP_072817046.1 or WP_072817708.1 or WP_072819807.1

30. 3-hydroxyacyl-CoA dehydratase (3-hydroxydecanoyl-CoA), EC 4.2.1.74
   (S)-3-Hydroxydecanoyl-CoA ⇌ Trans-Dec-2-enoyl-CoA + H2O  (cytosol)
   Genes: WP_072816276.1 or WP_072816554.1 or WP_072817046.1 or WP_072818028.1 or WP_072818947.1 or WP_072821954.1 or WP_072824110.1 or WP_083587958.1

31. Acyl-CoA dehydrogenase (decanoyl-CoA), EC 1.3.99.3
   Decanoyl-CoA (n-C10:0CoA) + Flavin adenine dinucleotide oxidized ⇌ Trans-Dec-2-enoyl-CoA + Flavin adenine dinucleotide reduced  (cytosol)
   Genes: WP_072816861.1 or WP_072817048.1 or WP_072817837.1 or WP_072818060.1 or WP_072819385.1 or WP_072819386.1 or WP_072825521.1 or WP_072826049.1

32. 3-hydroxyacyl-CoA dehydrogenase (3-oxodecanoyl-CoA), EC 1.1.1.35
   (S)-3-Hydroxydecanoyl-CoA + Nicotinamide adenine dinucleotide → 3-Oxodecanoyl-CoA + H+ + Nicotinamide adenine dinucleotide - reduced  (cytosol)
   Genes: WP_072817046.1 or WP_072817911.1 or WP_072819352.1

33. Acetyl-CoA C-acyltransferase (dodecanoyl-CoA) (r), EC 2.3.1.9
   Acetyl-CoA + Dodecanoyl-CoA (n-C12:0CoA) ⇌ 3-Oxotetradecanoyl-CoA + Coenzyme A  (cytosol)
   Genes: WP_072817047.1 or WP_072817836.1

34. 3-hydroxyacyl-CoA dehydrogenase (3-oxotetradecanoyl-CoA), EC 1.1.1.35
   3-Oxotetradecanoyl-CoA + H+ + Nicotinamide adenine dinucleotide - reduced ⇌ (S)-3-Hydroxytetradecanoyl-CoA + Nicotinamide adenine dinucleotide  (cytosol)
   Genes: WP_072817046.1 or WP_072817708.1 or WP_072819807.1

35. 3-hydroxyacyl-CoA dehydrogenase (3-oxotetradecanoyl-CoA), EC 1.1.1.35
   (S)-3-Hydroxytetradecanoyl-CoA + Nicotinamide adenine dinucleotide → 3-Oxotetradecanoyl-CoA + H+ + Nicotinamide adenine dinucleotide - reduced  (cytosol)
   Genes: WP_072817046.1 or WP_072817911.1 or WP_072819352.1

36. Acetyl-CoA C-acyltransferase (tetradecanoyl-CoA) (r), EC 2.3.1.9
   Acetyl-CoA + Tetradecanoyl-CoA (n-C14:0CoA) ⇌ 3-Oxohexadecanoyl-CoA + Coenzyme A  (cytosol)
   Genes: WP_072817047.1 or WP_072817836.1

37. 3-hydroxyacyl-CoA dehydrogenase (3-oxohexadecanoyl-CoA), EC 1.1.1.35
   3-Oxohexadecanoyl-CoA + H+ + Nicotinamide adenine dinucleotide - reduced ⇌ (S)-3-Hydroxyhexadecanoyl-CoA + Nicotinamide adenine dinucleotide  (cytosol)
   Genes: WP_072817046.1 or WP_072817708.1 or WP_072819807.1

38. 3-hydroxyacyl-CoA dehydrogenase (3-oxohexadecanoyl-CoA), EC 1.1.1.35
   (S)-3-Hydroxyhexadecanoyl-CoA + Nicotinamide adenine dinucleotide → 3-Oxohexadecanoyl-CoA + H+ + Nicotinamide adenine dinucleotide - reduced  (cytosol)
   Genes: WP_072817046.1 or WP_072817911.1 or WP_072819352.1

39. Acetyl-CoA acyltransferase (hexadecanoyl-CoA), (r)
   3-Oxooctadecanoyl-CoA + Coenzyme A ⇌ Acetyl-CoA + Palmitoyl-CoA (n-C16:0CoA)  (cytosol)
   Genes: WP_072817047.1 or WP_072817836.1

40. Acetyl-CoA carboxylase, EC 6.4.1.2
   Acetyl-CoA + ATP + Bicarbonate → ADP + H+ + Malonyl-CoA + Phosphate  (cytosol)
   Genes: WP_072818531.1 and WP_072818896.1 and WP_072825253.1 and WP_072825255.1

41. Malonyl-CoA-ACP transacylase, EC 2.3.1.86
   Acyl carrier protein + Malonyl-CoA ⇌ Coenzyme A + Malonyl-[acyl-carrier protein]  (cytosol)
   Genes: WP_072825348.1

42. Fatty acid biosynthesis (n-C12:0)
   Acetoacetyl-ACP + 14 H+ + 4 Malonyl-[acyl-carrier protein] + 10 Nicotinamide adenine dinucleotide phosphate - reduced → 4 Acyl carrier protein + 4 CO2 + Dodecanoyl-ACP (n-C12:0ACP) + 5 H2O + 10 Nicotinamide adenine dinucleotide phosphate  (cytosol)
   Genes: (WP_072818568.1 and WP_072818570.1 and WP_072825996.1 and WP_072826685.1) or (WP_072818568.1 and WP_072825346.1 and WP_072825996.1 and WP_072826685.1)

43. Acetyl-CoA ACP transacylase, EC 2.3.1.86
   Acyl carrier protein + Acetyl-CoA ⇌ Acetyl-ACP + Coenzyme A  (cytosol)
   Genes: WP_072818570.1 or WP_072821754.1 or WP_072824066.1 or WP_072825346.1 or (WP_006610957.1 and WP_072824066.1)

44. Beta-ketoacyl-ACP synthase, EC 2.3.1.86
   Acetyl-ACP + H+ + Malonyl-[acyl-carrier protein] → Acyl carrier protein + Acetoacetyl-ACP + CO2  (cytosol)
   Genes: WP_072818570.1 or WP_072821513.1 or WP_072824066.1 or WP_072825346.1 or (WP_072821513.1 and WP_072821754.1)

45. Fatty acid biosynthesis (n-C14:0)
   Acetoacetyl-ACP + 17 H+ + 5 Malonyl-[acyl-carrier protein] + 12 Nicotinamide adenine dinucleotide phosphate - reduced → 5 Acyl carrier protein + 5 CO2 + 6 H2O + Myristoyl-ACP (n-C14:0ACP) + 12 Nicotinamide adenine dinucleotide phosphate  (cytosol)
   Genes: (WP_072818568.1 and WP_072818570.1 and WP_072825996.1 and WP_072826685.1) or (WP_072818568.1 and WP_072825346.1 and WP_072825996.1 and WP_072826685.1)

46. Fatty acid biosynthesis (n-C16:0)
   Acetoacetyl-ACP + 20 H+ + 6 Malonyl-[acyl-carrier protein] + 14 Nicotinamide adenine dinucleotide phosphate - reduced → 6 Acyl carrier protein + 6 CO2 + 7 H2O + 14 Nicotinamide adenine dinucleotide phosphate + Palmitoyl-ACP (n-C16:0ACP)  (cytosol)
   Genes: (WP_072818568.1 and WP_072818570.1 and WP_072825996.1 and WP_072826685.1) or (WP_072818568.1 and WP_072825346.1 and WP_072825996.1 and WP_072826685.1)

47. 3-hydroxy-myristoyl-ACP synthesis
   Dodecanoyl-ACP (n-C12:0ACP) + 2 H+ + Malonyl-[acyl-carrier protein] + Nicotinamide adenine dinucleotide phosphate - reduced → (R)-3-Hydroxytetradecanoyl-[acyl-carrier protein] + Acyl carrier protein + CO2 + Nicotinamide adenine dinucleotide phosphate  (cytosol)
   Genes: (WP_072818570.1 and WP_072826685.1) or (WP_072825346.1 and WP_072826685.1) or (WP_072818722.1 and WP_072821513.1 and WP_072821754.1) or (WP_072818840.1 and WP_072821513.1 and WP_072821754.1) or (WP_072821513.1 and WP_072821754.1 and WP_072823923.1)

48. Beta-ketoacyl-ACP synthase (2), EC 2.3.1.180
   Acetyl-CoA + H+ + Malonyl-[acyl-carrier protein] → Acetoacetyl-ACP + CO2 + Coenzyme A  (cytosol)
   Genes: WP_072824066.1 or WP_072825346.1 or (WP_072821513.1 and WP_072821754.1)

49. Malonyl-ACP decarboxylase, EC 4.1.1.87
   H+ + Malonyl-[acyl-carrier protein] → Acetyl-ACP + CO2  (cytosol)
   Genes: WP_072818570.1 or WP_072821513.1 or WP_072824066.1 or WP_072825346.1

50. Acetyl-CoA C-acyltransferase (decanoyl-CoA) (r), EC 2.3.1.9
   3-Oxododecanoyl-CoA + Coenzyme A → Acetyl-CoA + Decanoyl-CoA (n-C10:0CoA)  (cytosol)
   Genes: WP_072817047.1 or WP_072817836.1

51. CDP-Diacylglycerol pyrophostatase (Ecoli)
   H2O + 0.02 CDPdiacylglycerol (E coli) → CMP + 2 H+ + 0.02 Phosphatidate (E.coli)  (cytosol)

52. CDP-Diacylglycerol synthetase (Ecoli)
   CTP + H+ + 0.02 Phosphatidate (E.coli) ⇌ Diphosphate + 0.02 CDPdiacylglycerol (E coli)  (cytosol)
   Genes: WP_072826592.1

53. 3-hydroxyacyl-CoA dehydrogenase (3-oxododecanoyl-CoA), EC 1.1.1.35
   3-Oxododecanoyl-CoA + H+ + Nicotinamide adenine dinucleotide - reduced ⇌ (S)-3-Hydroxydodecanoyl-CoA + Nicotinamide adenine dinucleotide  (cytosol)
   Genes: WP_072817046.1 or WP_072817708.1 or WP_072819807.1

54. 3-hydroxyacyl-CoA dehydrogenase (3-oxododecanoyl-CoA), EC 1.1.1.35
   (S)-3-Hydroxydodecanoyl-CoA + Nicotinamide adenine dinucleotide → 3-Oxododecanoyl-CoA + H+ + Nicotinamide adenine dinucleotide - reduced  (cytosol)
   Genes: WP_072817046.1 or WP_072817911.1 or WP_072819352.1

55. 3-hydroxyacyl-CoA dehydrogenase (3-oxooctadecanoyl-CoA), peroxisomal, EC 1.1.1.35
   3-Oxooctadecanoyl-CoA + H+ + Nicotinamide adenine dinucleotide - reduced ⇌ (S)-3-Hydroxyoctadecanoyl-CoA + Nicotinamide adenine dinucleotide  (cytosol)
   Genes: WP_072817046.1 or WP_072817708.1 or WP_072819807.1

56. 3-hydroxyacyl-CoA dehydrogenase (3-oxooctadecanoyl-CoA), EC 1.1.1.35
   (S)-3-Hydroxyoctadecanoyl-CoA + Nicotinamide adenine dinucleotide → 3-Oxooctadecanoyl-CoA + H+ + Nicotinamide adenine dinucleotide - reduced  (cytosol)
   Genes: WP_072817046.1 or WP_072817911.1

Genes: WP_072817047.1, WP_072817836.1, WP_072819382.1, WP_072825543.1, WP_072826137.1, WP_072818531.1, WP_072818896.1, WP_072825253.1, WP_072825255.1, WP_072816861.1, WP_072817048.1, WP_072817837.1, WP_072818060.1, WP_072819385.1, WP_072819386.1, WP_072825521.1, WP_072826049.1, WP_072818570.1, WP_072821754.1, WP_072824066.1, WP_072825346.1, WP_006610957.1, WP_072818568.1, WP_072825996.1, WP_072826685.1, WP_072816554.1, WP_072817911.1, WP_072818028.1, WP_072818947.1, WP_072821954.1, WP_072824110.1, WP_083587958.1, WP_072826592.1, WP_072816276.1, WP_072817046.1, WP_072818949.1, WP_072819379.1, WP_072817708.1, WP_072819807.1, WP_072819352.1, WP_072821513.1, WP_072818722.1, WP_072818840.1, WP_072823923.1, WP_072825528.1, WP_072825348.1

Subsystem: Membrane Lipid Metabolism